Organism: Salvia bowleyana
Source: MapMan bin assignment (PLAZA 5.0)

Genes assigned to this bin (1):
- SalBow1G1924

MapMan bin: Carbohydrate metabolism > starch metabolism > degradation > dephosphorylation > alpha-amylase-binding scaffold protein (LSF1)
Identifier: 3.2.3.2.3
Parent bin: Carbohydrate metabolism > starch metabolism > degradation > dephosphorylation
